A KEGG organism pathway
Organism: Galleria mellonella (greater wax moth) (Eukaryotes > Animals > Insects > Lepidoptera)
Projected from a reference pathway through KEGG orthologs, so not all of it need apply to this organism.
Only part of this genome's gene assignments is listed here.

Genes
  Sptr (128199948): sepiapterin reductase [K00072; EC 1.1.1.153]
  Dhpr (113521614): dihydropteridine reductase [K00357; EC 1.5.1.34]
  ple (113517529): tyrosine 3-monooxygenase [K00501; EC 1.14.16.2]
  Pi3K92E (113519518): phosphatidylinositol-4,5-bisphosphate 3-kinase catalytic subunit alpha/beta/delta [K00922; EC 2.7.1.153]
  113522910: lipase 3-like [K01052; EC 3.1.1.13]
  113510222: proprotein convertase subtilisin/kexin type 1 [K01359; EC 3.4.21.93]
  Pu (113523239): GTP cyclohydrolase IA [K01495; EC 3.5.4.16]
  113516392: 3,4-dihydroxyphenylacetaldehyde synthase-like [K01593; EC 4.1.1.28, 4.1.1.105]
  113517095: aromatic-L-amino-acid decarboxylase isoform X2 [K01593; EC 4.1.1.28, 4.1.1.105]
  purple (113518246): 6-pyruvoyltetrahydropterin/6-carboxytetrahydropterin synthase [K01737; EC 4.2.3.12, 4.1.2.50]
  Pi3K21B (113512402): phosphoinositide-3-kinase regulatory subunit alpha/beta/delta [K02649]
  sgg (113512845): glycogen synthase kinase 3 beta [K03083; EC 2.7.11.26]
  113510568: heat shock protein 68-like [K03283]
  113516401: heat shock protein 68-like [K03283]
  113519419: heat shock protein 68-like [K03283]
  Hsc70-4 (113522937): heat shock 70 kDa protein cognate 4 [K03283]
  128201155: heat shock protein 68-like [K03283]
  Hsp83 (113520872): heat shock protein 83 [K04079]
  NGR-A34 (113515105): tachykinin receptor 2 [K04223]
  Lgr1 (113520710): thyrotropin receptor [K04249]
  NGR-A28 (116412672): gonadotropin-releasing hormone receptor [K04280]
  Dsor1 (113510599): mitogen-activated protein kinase kinase 1 [K04368; EC 2.7.12.2]
  rl (113517601): mitogen-activated protein kinase ERK-A [K04371; EC 2.7.11.24]
  crc (113521504): cyclic AMP-dependent transcription factor ATF-4 [K04374]
  hop (113521758): Janus kinase 2 [K04447; EC 2.7.10.2]
  Jra (113521578): transcription factor AP-1 [K04448]
  Akt (113509341): RAC serine/threonine-protein kinase [K04456; EC 2.7.11.1]
  nej (113523464): E1A/CREB-binding protein [K04498; EC 2.3.1.48]
  Med (113520228): mothers against decapentaplegic homolog 4 [K04501]
  Galphao (113521918): guanine nucleotide-binding protein G(o) subunit alpha isoform X1 [K04534]
  Gbeta13F (113519431): LOW QUALITY PROTEIN: guanine nucleotide-binding protein G(I)/G(S)/G(T) subunit beta-1 [K04536]
  Gbeta5 (116413059): guanine nucleotide-binding protein subunit beta-5 [K04539]
  Ggamma1 (113509621): guanine nucleotide-binding protein subunit gamma-1 [K04543]
  Ggamma30A (113518716): guanine nucleotide-binding protein G(I)/G(S)/G(O) subunit gamma-13 [K04547]
  Dh44-R2 (113521625): corticotropin releasing hormone receptor 1 [K04578]
  113511008: guanine nucleotide-binding protein G(s) subunit alpha [K04632]
  Galphas (128202526): guanine nucleotide-binding protein G(s) subunit alpha [K04632]
  Galphaq (113515708): guanine nucleotide-binding protein G(q) subunit alpha isoform X4 [K04634]
  sax (113521005): activin receptor type-1 [K04675; EC 2.7.11.30]
  SOCS2-12 (113513801): suppressor of cytokine signaling 2-like isoform X1 [K04695]
  113521049: muscle calcium channel subunit alpha-1-like isoform X1 [K04851]
  Ca-alpha1D (113521059): muscle calcium channel subunit alpha-1 isoform X1 [K04851]
  Ca-alpha1T (113511314): voltage-dependent T-type calcium channel subunit alpha-1G [K04854]
  slo (113515687): calcium-activated potassium channel slowpoke isoform X1 [K04936]
  trp (113510285): transient receptor potential protein [K04967]
  113523351: transient receptor potential-gamma protein-like isoform X1 [K04967]
  113509082: gamma-aminobutyric acid receptor subunit alpha-2 isoform X1 [K05175]
  rdl1 (113520793): gamma-aminobutyric acid receptor subunit beta isoform X5 [K05181]
  RDL2 (113521104): gamma-aminobutyric acid receptor subunit beta-like isoform X1 [K05181]
  Lcch3 (113523488): gamma-aminobutyric acid receptor subunit beta-like isoform X1 [K05181]
  113520095: glutamate receptor 1-like isoform X1 [K05199]
  Nmdar1 (113520247): glutamate [NMDA] receptor subunit 1 [K05208]
  Nmdar2 (113521230): glutamate receptor ionotropic, NMDA 2B [K05210]
  113511860: uncharacterized protein LOC113511860 isoform X1 [K05213]
  113519262: agouti related protein [K05231]
  CrebB (113517220): cyclic AMP-responsive element-binding protein 1 [K05870]
  HDAC1 (113514805): histone deacetylase 1/2 [K06067; EC 3.5.1.98]
  Hsl (113513006): hormone-sensitive lipase [K07188; EC 3.1.1.79]
  SREBP (113523385): sterol regulatory element-binding transcription factor 1 [K07197]
  113509280: tubulin beta chain-like [K07375]
  113511197: tubulin beta-1 chain [K07375]
  Tub1 (113511304): tubulin beta-1 chain-like [K07375]
  113515722: tubulin beta chain-like [K07375]
  113516478: tubulin beta chain-like isoform X1 [K07375]
  113519435: tubulin beta chain [K07375]
  113522517: tubulin beta-4B chain-like [K07375]
  Tub4 (113522728): tubulin beta-4B chain [K07375]
  113522729: tubulin beta chain-like [K07375]
  113517375: adenylate cyclase 1 [K08041; EC 4.6.1.1]
  113520078: adenylate cyclase 2 [K08042; EC 4.6.1.1]
  Ac3 (113517445): adenylate cyclase 3 [K08043; EC 4.6.1.1]
  113517848: adenylate cyclase 5 [K08045; EC 4.6.1.1]
  113523060: adenylate cyclase 8 [K08048; EC 4.6.1.1]
  Ac13E (113509148): adenylate cyclase 9 [K08049; EC 4.6.1.1]
  kar (113509593): MFS transporter, MCT family, solute carrier family 16 (monocarboxylic acid transporters), member 10 [K08187]
  Hr38 (113516874): nuclear receptor subfamily 4 group A member 2 [K08558]
  CrebA (113509089): cyclic AMP response element-binding protein A isoform X1 [K09048]
  116413457: homeobox protein Nkx-2.1 [K09342]
  Lim3 (113514635): LIM homeobox protein 3/4 [K09374]
  113518601: forkhead box protein L [K09405]
  cycD (113509166): G1/S-specific cyclin-D2 [K10151]
  Stat92E (113513772): signal transducer and activator of transcription 5B [K11224]
  tai (113516935): nuclear receptor coactivator 2 [K11255]
  113522780: 17beta-estradiol 17-dehydrogenase / 3alpha(17beta)-hydroxysteroid dehydrogenase (NAD+) / 3-oxoacyl-[acyl-carrier protein] reductase alpha subunit [K13370; EC 1.1.1.62, 1.1.1.239]
  Duox (113520780): dual oxidase [K13411; EC 1.6.3.1, 1.11.1.-]
  SCRB4 (113509440): protein peste-like isoform X1 [K13885]
  113514205: scavenger receptor class B member 1-like [K13885]
  113514448: scavenger receptor class B member 1-like [K13885]
  dsb (113514835): scavenger receptor class B member 1 [K13885]
  113518805: scavenger receptor class B member 1-like [K13885]
  113518847: scavenger receptor class B member 1-like [K13885]
  emp (113523132): scavenger receptor class B member 1 isoform X1 [K13885]
  113523279: scavenger receptor class B member 1-like isoform X1 [K13885]
  MED1 (113520748): mediator of RNA polymerase II transcription subunit 1 [K15144]
  MED14 (113523015): mediator of RNA polymerase II transcription subunit 14 [K15156]
  chico (113516157): insulin receptor substrate 1 [K16172]
  grn (113511740): GATA-binding protein 2 [K17894]
  Actbeta (113512975): inhibin beta B chain [K22687]
  Smox (113515254): mothers against decapentaplegic homolog 3 [K23605]

Name of this pathway: map04900 - Galleria mellonella (greater wax moth)
KEGG pathway gmw04900
